Organism: Secundilactobacillus pentosiphilus. Proteins placed by automatic annotation (unreviewed entries).

Sub-pathway: L-homoserine from L-aspartate
Step 1 of 3: aspartate kinase (EC 2.7.2.4). Genes: lysC (IWT140_00906, A0A1Z5INH0)
  L-aspartate + ATP = 4-phospho-L-aspartate + ADP [RHEA:23776]
Step 3 of 3: homoserine dehydrogenase (EC 1.1.1.3). Genes: thrA (IWT140_02082, A0A1Z5IRP6)
  L-homoserine + NADP(+) = L-aspartate 4-semialdehyde + NADPH + H(+) [RHEA:15761]

Sub-pathway: L-methionine from L-homocysteine (MetE route)
Step 1 of 1: 5-methyltetrahydropteroyltriglutamate--homocysteine S-methyltransferase (EC 2.1.1.14). Genes: metE (IWT140_02061, A0A1Z5IUG3)
  5-methyltetrahydropteroyltri-L-glutamate + L-homocysteine = tetrahydropteroyltri-L-glutamate + L-methionine [RHEA:21196]

Sub-pathway: O-acetyl-L-homoserine from L-homoserine
Step 1 of 1: homoserine O-acetyltransferase (EC 2.3.1.31). Genes: metA (IWT140_01830, A0A1Z5IRH0)
  L-homoserine + acetyl-CoA = O-acetyl-L-homoserine + CoA [RHEA:13701]

Pathway: L-methionine biosynthesis via de novo pathway (amino-acid biosynthesis) in Secundilactobacillus pentosiphilus.
